Organism: Vanilla planifolia
Source: MapMan bin assignment (PLAZA 5.0)

Genes assigned to this bin (1):
- HPP92_016940

MapMan bin: External stimuli response > multi-stress > regulatory protein (TSPO)
Identifier: 26.12.1
Parent bin: External stimuli response > multi-stress
